Organism: Brassica rapa ssp. Pekinensis
Source: ChinesecabbageCyc enzyme list, placed on PMN pathways by enzyme name (computationally predicted pathway/genome database)

Reaction steps:
1. (S)-(+)-allantoin [out] + H+ [out] => (S)-(+)-allantoin [in] + H+ [in] (location: inner membrane (sensu Gram-negative Bacteria))
   no enzyme is linked to this step in the database
2. (S)-(+)-allantoin + H2O => H+ + allantoate (EC 3.5.2.5)
   enzyme: allantoinase, encoded by BRAA09G026240.3.5C, BRAA03G053180.3.5C
3. 2 H+ + allantoate + H2O => (S)-ureidoglycine + ammonium + CO2 (EC 3.5.3.9)
   enzyme: allantoate amidohydrolase, encoded by BRAA03G049870.3.5C
4. (S)-ureidoglycine + H2O => (S)-ureidoglycolate + ammonium (EC 3.5.3.26)
   enzyme: (S)-ureidoglycine aminohydrolase, encoded by BRAA03G047870.3.5C, BRAA10G009400.3.5C, BRAA01G019560.3.5C
5. 2 H+ + H2O + (S)-ureidoglycolate => 2 ammonium + CO2 + glyoxylate (EC 3.5.1.116)
   enzyme: ureidoglycolate amidohydrolase, encoded by BRAA06G045080.3.5C, BRAA02G031810.3.5C

Genes (8): BRAA09G026240.3.5C, BRAA03G053180.3.5C, BRAA03G049870.3.5C, BRAA03G047870.3.5C, BRAA10G009400.3.5C, BRAA01G019560.3.5C, BRAA06G045080.3.5C, BRAA02G031810.3.5C

Pathway name: allantoin degradation to glyoxylate II

Identifier: PWY-5692
Pathway class: Allantoin Degradation
Sub-pathways: allantoin degradation to ureidoglycolate II (ammonia producing)
Evidence in the reference record: experimental
References: PMID 10860551

Summary (from the reference record of this pathway):
As part of the allantoin degradation pathway, allantoate can be converted to S-ureidoglycolate in two routes. In one route (EC 3.5.3.4) the nitrogen is liberated as urea and in the other (EC 3.5.3.9) it is liberated as ammonia (the later route is performed in two steps, via the intermediate a (-)-ureidoglycine). In addition, there are two possible routes from S-ureidoglycolate to glyoxylate: In one route (EC 4.3.2.3) nitrogen is liberated as urea, and the other (EC 3.5.3.19) it is liberated as ammonia. There has been an ongoing debate which of these routes is used by the soy bean plant Glycine max. Early reports found that different cultivars were utilizing different routes [PMID 16664492, 16664133, 16665292, 16666035, 10944160]. Specifically, [PMID 16666035] reported that this plant is the first organism in which the whole pathway proceeds without production of urea, and this pathway is described here. It should be noted that a later study questioned this statement, suggesting that the previous investigations may have been misled by side effects of the enzyme inhibitor used. That study proposed that both cultivars are utilizing the same degradation pathway, in which the route from allantoate to S-ureidoglycolate involves the production of ammonia, while the conversion of S-ureidoglycolate to glyoxylate was carried out by EC 4.3.2.3, resulting in production of urea [PMID 15020640] (see allantoin degradation to glyoxylate III).
